L-tryptophan biosynthesis in Oryzomonas rubra

Class: Amino-acid biosynthesis. Proteins placed by automatic annotation (unreviewed entries).

Sub-pathway: L-tryptophan from chorismate
Step 1 of 5: anthranilate synthase (EC 4.1.3.27). Genes: trpE (ET418_02595, A0A5A9XT34)
  chorismate + L-glutamine = anthranilate + pyruvate + L-glutamate + H(+) [RHEA:21732]
Step 2 of 5: anthranilate phosphoribosyltransferase (EC 2.4.2.18). Genes: trpD (ET418_15850, A0A5A9X796)
  N-(5-phospho-beta-D-ribosyl)anthranilate + diphosphate = 5-phospho-alpha-D-ribose 1-diphosphate + anthranilate [RHEA:11768]
Step 3 of 5: phosphoribosylanthranilate isomerase (EC 5.3.1.24). Genes: trpF (ET418_03525, A0A5A9XPS8)
  N-(5-phospho-beta-D-ribosyl)anthranilate = 1-(2-carboxyphenylamino)-1-deoxy-D-ribulose 5-phosphate [RHEA:21540]
Step 4 of 5: indole-3-glycerol-phosphate synthase (EC 4.1.1.48). Genes: trpC (ET418_15855, A0A5A9XAZ7)
  1-(2-carboxyphenylamino)-1-deoxy-D-ribulose 5-phosphate + H(+) = (1S,2R)-1-C-(indol-3-yl)glycerol 3-phosphate + CO2 + H2O [RHEA:23476]
Step 5 of 5: tryptophan synthase (EC 4.2.1.20). Genes: trpA (ET418_03330, A0A5A9XLF2), trpB (ET418_03530, A0A5A9XMI0), trpB (ET418_03520, A0A5A9XP75)
  (1S,2R)-1-C-(indol-3-yl)glycerol 3-phosphate + L-serine = D-glyceraldehyde 3-phosphate + L-tryptophan + H2O [RHEA:10532]
